Nucleotide salvage pathway in Eggerthella lenta C592
Subsystem of AGORA2 Eggerthella lenta C592, a genome-scale metabolic model of Eggerthella lenta C592, version 2.01. It holds 3 reactions and 6 genes.

1. Guanine Phosphoribosyltransferase (GUAPRT), EC 2.4.2.22, 2.4.2.7, 2.4.2.8
   Guanine + 5-Phospho-alpha-D-ribose 1-diphosphate => GMP + Diphosphate  (cytosol)
   Genes: Eggerthella_lenta_C592.CDS.392 or Eggerthella_lenta_C592.CDS.392_CDS

2. Hypoxanthine Phosphoribosyltransferase (Hypoxanthine) (HXPRT), EC 2.4.2.8
   Hypoxanthine + 5-Phospho-alpha-D-ribose 1-diphosphate => IMP + Diphosphate  (cytosol)
   Genes: Eggerthella_lenta_C592.CDS.392 or Eggerthella_lenta_C592.CDS.392_CDS

3. uracil phosphoribosyltransferase (UPPRT), EC 2.4.2.9
   5-Phospho-alpha-D-ribose 1-diphosphate + uracil => Diphosphate + UMP  (cytosol)
   Genes: (Eggerthella_lenta_C592.CDS.1597 or Eggerthella_lenta_C592.CDS.1597_CDS) and (Eggerthella_lenta_C592.CDS.1597_CDS or Eggerthella_lenta_C592.CDS.1597 or Eggerthella_lenta_C592.CDS.2236_CDS or Eggerthella_lenta_C592.CDS.2236)

Genes: Eggerthella_lenta_C592.CDS.392, Eggerthella_lenta_C592.CDS.392_CDS, Eggerthella_lenta_C592.CDS.1597, Eggerthella_lenta_C592.CDS.1597_CDS, Eggerthella_lenta_C592.CDS.2236_CDS, Eggerthella_lenta_C592.CDS.2236